Organism: Triticum aestivum
Source: MapMan bin assignment (PLAZA 5.0)

Zinc metalloprotease (3):
- TraesCS3A03G0187900
- TraesCS3B03G0227300
- TraesCS3D03G0166900

Zinc metalloprotease (3):
LOC123145099, LOC123137619, LOC123128004

Zinc metalloprotease (34):
- LOC123039574 (mitochondrial metalloendopeptidase OMA1)
- LOC123052452 (mitochondrial metalloendopeptidase OMA1)
- LOC123087874 (mitochondrial metalloendopeptidase OMA1)
- LOC123087875 (uncharacterized LOC123087875)
- LOC123087876 (uncharacterized LOC123087876)
- LOC123106383 (mitochondrial metalloendopeptidase OMA1)
- LOC123106384 (mitochondrial metalloendopeptidase OMA1)
- LOC123115473 (mitochondrial metalloendopeptidase OMA1)
- LOC123117651 (uncharacterized LOC123117651)
- LOC123124160 (mitochondrial metalloendopeptidase OMA1-like)
- LOC123124161 (mitochondrial metalloendopeptidase OMA1)
- LOC123126104 (mitochondrial metalloendopeptidase OMA1)
- LOC123126106 (mitochondrial metalloendopeptidase OMA1)
- LOC123126109 (mitochondrial metalloendopeptidase OMA1)
- LOC123126111 (mitochondrial metalloendopeptidase OMA1)
- LOC123128318 (mitochondrial metalloendopeptidase OMA1)
- LOC123129261 (mitochondrial metalloendopeptidase OMA1)
- LOC123131386 (mitochondrial metalloendopeptidase OMA1)
- LOC123131387 (mitochondrial metalloendopeptidase OMA1-like)
- LOC123138165 (mitochondrial metalloendopeptidase OMA1)
- LOC123139747 (mitochondrial metalloendopeptidase OMA1-like)
- LOC123141778 (mitochondrial metalloendopeptidase OMA1-like)
- LOC123142195 (mitochondrial metalloendopeptidase OMA1-like)
- LOC123142198 (mitochondrial metalloendopeptidase OMA1-like)
- LOC123145422 (mitochondrial metalloendopeptidase OMA1)
- LOC123146036 (mitochondrial metalloendopeptidase OMA1)
- LOC123147945 (uncharacterized LOC123147945)
- TraesCS5A03G0055200
- TraesCS6A03G0001000
- TraesCS6B03G0002700
- TraesCS6B03G0008900
- TraesCS6B03G1238200
- TraesCS6B03G1238500
- TraesCS7D03G0167300

MapMan bin: Protein homeostasis > proteolysis > metallopeptidase activities > M48 families
Identifier: 19.4.5.5
Parent bin: Protein homeostasis > proteolysis > metallopeptidase activities
Child terms with annotated genes: Protein homeostasis > proteolysis > metallopeptidase activities > M48 families > zinc metalloprotease (PGM48) (3); Protein homeostasis > proteolysis > metallopeptidase activities > M48 families > zinc metalloprotease (STE24) (3); Protein homeostasis > proteolysis > metallopeptidase activities > M48 families > zinc metalloprotease (OMA1) (34)
